CTP biosynthesis via de novo pathway in Nocardioides luteus

Class: Pyrimidine metabolism. Proteins placed by automatic annotation (unreviewed entries).

Sub-pathway: UDP from UMP (UMPK route)
Step 1 of 1: UMP kinase (EC 2.7.4.22). Genes: pyrH (UG56_002545, A0A1J4N9W4)
  UMP + ATP = UDP + ADP [RHEA:24400]

Sub-pathway: CTP from UDP
Step 2 of 2: CTP synthase (glutamine hydrolyzing) (EC 6.3.4.2). Genes: UG56_010595 (A0A1J4N7J7)
  UTP + L-glutamine + ATP + H2O = CTP + L-glutamate + ADP + phosphate + 2 H(+) [RHEA:26426]
Step 2 of 2: CTP synthase (glutamine hydrolyzing) (EC 6.3.4.2). Genes: pyrG (UG56_009000, A0A1J4N6Q2)
  UTP + L-glutamine + ATP + H2O = CTP + L-glutamate + ADP + phosphate + 2 H(+) [RHEA:26426]
  L-glutamine + H2O = L-glutamate + NH4(+) [RHEA:15889]
  UTP + NH4(+) + ATP = CTP + ADP + phosphate + 2 H(+) [RHEA:16597]
